# Nucleotide excision repair - Mucilaginibacter xinganensis
KEGG pathway muc03420
Organism: Mucilaginibacter xinganensis (Prokaryotes > Bacteria > Bacteroidota > Mucilaginibacter)
Projected from a reference pathway through KEGG orthologs, so not all of it need apply to this organism.
Class: Genetic Information Processing > Replication and repair

Nucleotide excision repair (NER) is a mechanism to recognize and repair bulky DNA damage caused by compounds, environmental carcinogens, and exposure to UV-light. In humans hereditary defects in the NER pathway are linked to at least three diseases: xeroderma pigmentosum (XP), Cockayne syndrome (CS), and trichothiodystrophy (TTD). The repair of damaged DNA involves at least 30 polypeptides within two different sub-pathways of NER known as transcription-coupled repair (TCR-NER) and global genome repair (GGR-NER). TCR refers to the expedited repair of lesions located in the actively transcribed strand of genes by RNA polymerase II (RNAP II). In GGR-NER the first step of damage recognition involves XPC-hHR23B complex together with XPE complex (in prokaryotes, uvrAB complex). The following steps of GGR-NER and TCR-NER are similar.

Genes:
- MuYL_3993: DNA ligase (NAD(+)) LigA [K01972; EC 6.5.1.2]
- MuYL_0026: DNA polymerase I [K02335; EC 2.7.7.7]
- MuYL_3357: ATP-dependent DNA helicase PcrA [K03657; EC 5.6.2.4]
- MuYL_4174: DNA helicase UvrD [K03657; EC 5.6.2.4]
- MuYL_4236: excinuclease ABC subunit B [K03702]
- MuYL_0952: excinuclease ABC subunit C [K03703]
- MuYL_0414: transcription-repair coupling factor [K03723; EC 5.6.2.4]
